Protein homeostasis > proteolysis > serine-type peptidase activities > S8-class protease (subtilisin) families > protease (SBT2)
Physcomitrium patens, MapMan bin assignment (MapMan store resource 542)

Identifier: 19.4.2.1.2
Parent bin: Protein homeostasis > proteolysis > serine-type peptidase activities > S8-class protease (subtilisin) families

Genes assigned to this bin (7):
- pp3c12_23260v3.1
- pp3c14_17710v3.1
- pp3c1_39640v3.1
- pp3c2_4520v3.1
- pp3c2_5260v3.1
- pp3c3_35680v3.1
- pp3c6_20690v3.1
